Organism: Truepera radiovictrix DSM 17093, genome GCF_000092425.1 (Deinococcota); 10 of 11 orthologous groups of one pathway present.

- PrsA, Phosphoribosylpyrophosphate synthetase (COG0462; EC 2.7.6.1): TRAD_RS10685 (WP_013178628.1, 313 aa)
  D-ribose 5-phosphate + ATP = 5-phospho-alpha-D-ribose 1-diphosphate + AMP + H(+)
- HisG, ATP phosphoribosyltransferase (COG0040; EC 2.4.2.17): TRAD_RS13655 (WP_041948118.1, 205 aa)
  1-(5-phospho-beta-D-ribosyl)-ATP + diphosphate = 5-phospho-alpha-D-ribose 1-diphosphate + ATP
- HisI2, Phosphoribosyl-ATP pyrophosphohydrolase (COG0140; EC 3.6.1.31): TRAD_RS12940 (WP_013179063.1, 220 aa)
  1-(5-phospho-beta-D-ribosyl)-ATP + H2O = 1-(5-phospho-beta-D-ribosyl)-5'-AMP + diphosphate + H(+)
- HisI1, Phosphoribosyl-AMP cyclohydrolase (COG0139; EC 3.5.4.19): TRAD_RS12940 (WP_013179063.1, 220 aa)
  1-(5-phospho-beta-D-ribosyl)-5'-AMP + H2O = 1-(5-phospho-beta-D-ribosyl)-5-[(5-phospho-beta-D-ribosylamino)methylideneamino]imidazole-4-carboxamide
- HisA, Phosphoribosylformimino-5-aminoimidazole carboxamide ribonucleotide (ProFAR) isomerase (COG0106; EC 5.3.1.16): TRAD_RS01175 (WP_013176751.1, 232 aa)
  1-(5-phospho-beta-D-ribosyl)-5-[(5-phospho-beta-D-ribosylamino)methylideneamino]imidazole-4-carboxamide = 5-[(5-phospho-1-deoxy-D-ribulos-1-ylimino)methylamino]-1-(5-phospho-beta-D-ribosyl)imidazole-4-carboxamide
- HisF, Imidazole glycerol-phosphate, synthase subunit (COG0107; EC 4.3.2.10): TRAD_RS00440 (WP_041947075.1, 266 aa)
  5-[(5-phospho-1-deoxy-D-ribulos-1-ylimino)methylamino]-1-(5-phospho-beta-D-ribosyl)imidazole-4-carboxamide + L-glutamine = D-erythro-1-(imidazol-4-yl)glycerol 3-phosphate + 5-amino-1-(5-phospho-beta-D-ribosyl)imidazole-4-carboxamide + L-glutamate + H(+)
- HisH, Imidazole glycerol-phosphate synthase, glutamine amidotransferase subunit (COG0118; EC 4.3.2.10): TRAD_RS02215 (WP_013176954.1, 217 aa)
  5-[(5-phospho-1-deoxy-D-ribulos-1-ylimino)methylamino]-1-(5-phospho-beta-D-ribosyl)imidazole-4-carboxamide + L-glutamine = D-erythro-1-(imidazol-4-yl)glycerol 3-phosphate + 5-amino-1-(5-phospho-beta-D-ribosyl)imidazole-4-carboxamide + L-glutamate + H(+)
- HisB2, Imidazole glycerol-phosphate dehydratase (COG0131; EC 4.2.1.19): TRAD_RS02220 (WP_013176955.1, 199 aa)
  D-erythro-1-(imidazol-4-yl)glycerol 3-phosphate = 3-(imidazol-4-yl)-2-oxopropyl phosphate + H2O
- HIS2, Histidinol phosphatase, PHP family (COG1387; EC 3.1.3.15): TRAD_RS12390 (WP_013178954.1, 583 aa)
  L-histidinol phosphate + H2O = L-histidinol + phosphate
- HisD, Histidinol dehydrogenase (COG0141; EC 1.1.1.23): TRAD_RS06735 (WP_221401675.1, 435 aa)
  L-histidinol + 2 NAD(+) + H2O = L-histidine + 2 NADH + 3 H(+)
Not found in this genome: HisB1/GmhB (COG0241)

Pathway or system: Histidine biosynthesis.
